Tricarboxylic acid cycle in Pseudaestuariivita atlantica

Class: Carbohydrate metabolism. Proteins placed by automatic annotation (unreviewed entries).

Sub-pathway: isocitrate from oxaloacetate
Step 1 of 2: citrate synthase (unknown stereospecificity) (EC 2.3.3.16); citrate (Si)-synthase (EC 2.3.3.1). Genes: gltA (ATO11_13710, A0A0L1JNM8)
  oxaloacetate + acetyl-CoA + H2O = citrate + CoA + H(+) [RHEA:16845]
Step 2 of 2: aconitate hydratase (EC 4.2.1.3); 2-methylisocitrate dehydratase (EC 4.2.1.99). Genes: ATO11_01840 (A0A0L1JVF7)
  citrate = D-threo-isocitrate [RHEA:10336]
  (2S,3R)-3-hydroxybutane-1,2,3-tricarboxylate = 2-methyl-cis-aconitate + H2O [RHEA:17941]

Sub-pathway: succinate from succinyl-CoA (ligase route)
Step 1 of 1: succinate--CoA ligase (ADP-forming) (EC 6.2.1.5); succinate--CoA ligase (GDP-forming) (EC 6.2.1.4). Genes: sucD (ATO11_09355, A0A0L1JSL9), sucD (ATO11_00295, A0A0L1JTW6)
  succinate + ATP + CoA = succinyl-CoA + ADP + phosphate [RHEA:17661]
  GTP + succinate + CoA = succinyl-CoA + GDP + phosphate [RHEA:22120]
Step 1 of 1: succinate--CoA ligase (ADP-forming) (EC 6.2.1.5); succinate--CoA ligase (GDP-forming) (EC 6.2.1.4); malate--CoA ligase (EC 6.2.1.9). Genes: sucC (ATO11_09350, A0A0L1JRN7), sucC (ATO11_00300, A0A0L1JUP6)
  succinate + ATP + CoA = succinyl-CoA + ADP + phosphate [RHEA:17661]
  GTP + succinate + CoA = succinyl-CoA + GDP + phosphate [RHEA:22120]
  (S)-malate + ATP + CoA = (S)-malyl-CoA + ADP + phosphate [RHEA:26193]

Sub-pathway: fumarate from succinate (eukaryal route)
Step 1 of 1: succinate dehydrogenase (EC 1.3.5.1). Genes: ATO11_09290 (A0A0L1JRJ8), ATO11_09280 (A0A0L1JSK3)
  a quinone + succinate = fumarate + a quinol [RHEA:40523]

Sub-pathway: (S)-malate from fumarate
Step 1 of 1: fumarate hydratase (EC 4.2.1.2). Genes: fumC (ATO11_02215, A0A0L1JUJ7)
  (S)-malate = fumarate + H2O [RHEA:12460]

Not placed at a step:
Other members. Genes: ATO11_16815 (A0A0L1JLS7), ATO11_09295 (A0A0L1JRK7)
